Phenylalanine, tyrosine and tryptophan biosynthesis - Mycolicibacterium fluoranthenivorans
KEGG pathway mflu00400
Organism: Mycolicibacterium fluoranthenivorans (Prokaryotes > Bacteria > Actinomycetota > Mycolicibacterium)
Derived from the reference map by orthology, which does not show that the pathway is active here.
Only part of this genome's gene assignments is listed here.
Class: Metabolism > Amino acid metabolism

[Reactions]
- 3-Dehydroquinate <=> 3-Dehydroshikimate. 3-Dehydroquinate <=> 3-Dehydroshikimate + H2O (R03084, EC 4.2.1.10). Catalysed by 3-dehydroquinate dehydratase II: aroQ (HZU40_13235).
- Shikimate 3-phosphate <=> 5-O-(1-Carboxyvinyl)-3-phosphoshikimate. Phosphoenolpyruvate + Shikimate 3-phosphate <=> Orthophosphate + 5-O-(1-Carboxyvinyl)-3-phosphoshikimate (R03460, EC 2.5.1.19). Catalysed by 3-phosphoshikimate 1-carboxyvinyltransferase: aroA (HZU40_13045).
- 5-O-(1-Carboxyvinyl)-3-phosphoshikimate => Chorismate. 5-O-(1-Carboxyvinyl)-3-phosphoshikimate <=> Chorismate + Orthophosphate (R01714, EC 4.2.3.5). Catalysed by chorismate synthase: aroC (HZU40_18235).
- Prephenate => Phenylpyruvate. Prephenate <=> Phenylpyruvate + H2O + CO2 (R01373, EC 4.2.1.51). Catalysed by prephenate dehydratase: pheA (HZU40_01920).
- L-Arogenate => L-Phenylalanine. L-Arogenate <=> L-Phenylalanine + H2O + CO2 (R00691, EC 4.2.1.51). Catalysed by prephenate dehydratase: pheA.

[Modules complete in this genome]
- Shikimate pathway, phosphoenolpyruvate + erythrose-4P => chorismate (M00022)
